Selenocysteinyl-tRNA(Sec) biosynthesis in Psychrobacillus soli

Class: Aminoacyl-tRNA biosynthesis. Proteins placed by automatic annotation (unreviewed entries).

Sub-pathway: L-seryl-tRNA(Sec) from L-serine and tRNA(Sec)
Step 1 of 1: serine--tRNA ligase (EC 6.1.1.11). Genes: serS (FG383_19820, A0A544SIV1)
  tRNA(Sec) + L-serine + ATP = L-seryl-tRNA(Sec) + AMP + diphosphate + H(+) [RHEA:42580]
  tRNA(Ser) + L-serine + ATP = L-seryl-tRNA(Ser) + AMP + diphosphate + H(+) [RHEA:12292]
